Pathway: Selenocompound metabolism - Streptomyces luomodiensis
KEGG pathway sluo00450
Organism: Streptomyces luomodiensis (Prokaryotes > Bacteria > Actinomycetota > Streptomyces)
Projected from a reference pathway through KEGG orthologs, so not all of it need apply to this organism.
Class: Metabolism > Metabolism of other amino acids

[Reactions]
  L-Selenocysteine => L-Alanine + Hydrogen selenide. L-Selenocysteine + Reduced acceptor <=> Hydrogen selenide + L-Alanine + Acceptor (R03599, EC 4.4.1.16). Catalysed by cysteine desulfurase / selenocysteine lyase: PS467_11415.
  Selenate => Adenylyl selenate. ATP + Selenate <=> Diphosphate + Adenylyl selenate (R04929, EC 2.7.7.4). Catalysed by sulfate adenylyltransferase subunit 1: PS467_31085, PS467_32660; sulfate adenylyltransferase subunit 2: cysD (PS467_31090), cysD (PS467_32665).
  Se-Methyl-L-selenocysteine => Methaneselenol. Se-Methyl-L-selenocysteine + H2O <=> Pyruvate + Ammonia + Methaneselenol (R09366, EC 4.4.1.1). Catalysed by cystathionine gamma-lyase: PS467_21070.
  L-Selenocysteine => L-Selenocystathionine. O-Phosphorylhomoserine + L-Selenocysteine <=> L-Selenocystathionine + Orthophosphate (R04944, EC 2.5.1.48). Catalysed by cystathionine gamma-synthase: PS467_26045.
  L-Selenocystathionine => Selenohomocysteine. L-Selenocystathionine + H2O <=> Selenohomocysteine + Ammonia + Pyruvate (R04941, EC 4.4.1.13). Catalysed by cysteine-S-conjugate beta-lyase: PS467_01910.
  Selenohomocysteine => L-Selenomethionine. Selenohomocysteine + 5-Methyltetrahydropteroyltri-L-glutamate <=> L-Selenomethionine + Tetrahydropteroyltri-L-glutamate (R09365, EC 2.1.1.13). Catalysed by 5-methyltetrahydrofolate--homocysteine methyltransferase: metH (PS467_09810).
  L-Selenomethionine => Methaneselenol. L-Selenomethionine + H2O <=> Methaneselenol + Ammonia + 2-Oxobutanoate (R04770, EC 4.4.1.1, 4.4.1.11). Catalysed by cystathionine gamma-lyase: PS467_21070; methionine-gamma-lyase: PS467_24940.
  L-Selenomethionine => Selenomethionyl-tRNA(Met). ATP + L-Selenomethionine + tRNA(Met) <=> AMP + Diphosphate + Selenomethionyl-tRNA(Met) (R04773, EC 6.1.1.10). Catalysed by methionyl-tRNA synthetase: metG (PS467_21715).
  L-Selenocysteine => L-Selenocystathionine. O-Succinyl-L-homoserine + L-Selenocysteine <=> L-Selenocystathionine + Succinate (R04946, EC 2.5.1.48). Catalysed by cystathionine gamma-synthase: PS467_26045.
  Selenite => Hydrogen selenide. Hydrogen selenide + 3 NADP+ + 3 H2O <=> Selenite + 3 NADPH + 5 H+ (R03596, EC 1.8.1.9). Catalysed by thioredoxin reductase (NADPH): trxB (PS467_21255).
  Methylselenic acid => Methaneselenol. 2 NADPH + 2 H+ + Methylselenic acid <=> 2 NADP+ + 2 H2O + Methaneselenol (R09372, EC 1.8.1.9). Catalysed by thioredoxin reductase (NADPH): trxB.
